# Thiamine metabolism - Microbacterium aurantiacum
KEGG pathway mcw00730
Organism: Microbacterium aurantiacum (Prokaryotes > Bacteria > Actinomycetota > Microbacterium)
The steps and any description are KEGG's general ones. This genome's genes are matched to them by orthology.
Class: Metabolism > Metabolism of cofactors and vitamins

Thiamine salvage pathway, HMP/HET => TMP (module M00899, complete in this genome):
Step 1: 5-(2-Hydroxyethyl)-4-methylthiazole => 4-Methyl-5-(2-phosphooxyethyl)thiazole. ATP + 5-(2-Hydroxyethyl)-4-methylthiazole <=> ADP + 4-Methyl-5-(2-phosphooxyethyl)thiazole (R04448, EC 2.7.1.50). Catalysed by hydroxyethylthiazole kinase: A8L33_06415.
Step 2: New starting compound: 4-Amino-5-hydroxymethyl-2-methylpyrimidine => 4-Amino-2-methyl-5-(phosphooxymethyl)pyrimidine. ATP + 4-Amino-5-hydroxymethyl-2-methylpyrimidine <=> ADP + 4-Amino-2-methyl-5-(phosphooxymethyl)pyrimidine (R03471, EC 2.7.1.49). Catalysed by hydroxymethylpyrimidine/phosphomethylpyrimidine kinase: A8L33_06425.
Step 3: 4-Amino-2-methyl-5-(phosphooxymethyl)pyrimidine => 4-Amino-5-hydroxymethyl-2-methylpyrimidine diphosphate. ATP + 4-Amino-2-methyl-5-(phosphooxymethyl)pyrimidine <=> ADP + 4-Amino-5-hydroxymethyl-2-methylpyrimidine diphosphate (R04509, EC 2.7.4.7). Catalysed by hydroxymethylpyrimidine/phosphomethylpyrimidine kinase: A8L33_06425.
Step 4: 4-Amino-5-hydroxymethyl-2-methylpyrimidine diphosphate + 4-Methyl-5-(2-phosphooxyethyl)thiazole => Thiamin monophosphate. 4-Amino-5-hydroxymethyl-2-methylpyrimidine diphosphate + 4-Methyl-5-(2-phosphooxyethyl)thiazole <=> Diphosphate + Thiamin monophosphate (R03223, EC 2.5.1.3). Catalysed by thiamine-phosphate pyrophosphorylase: A8L33_06420.

Thiamine biosynthesis, archaea, AIR (+ NAD+) => TMP/TPP (module M00896, partly present):
Step 1: Glycine + NAD+ => ADP-5-ethyl-4-methylthiazole-2-carboxylate. Reaction R12026. No gene is listed for this step.
Step 2: ADP-5-ethyl-4-methylthiazole-2-carboxylate => 2-(2-Carboxy-4-methylthiazol-5-yl)ethyl phosphate. Reaction R10711. No gene is listed for this step.
Step 3: New starting compound: Aminoimidazole ribotide => 4-Amino-2-methyl-5-(phosphooxymethyl)pyrimidine. Reaction R03472. No gene is listed for this step.
Step 4: 4-Amino-2-methyl-5-(phosphooxymethyl)pyrimidine => 4-Amino-5-hydroxymethyl-2-methylpyrimidine diphosphate. Reaction R04509 (A8L33_06425), as in step 3 of module M00899.
Step 5: 4-Amino-5-hydroxymethyl-2-methylpyrimidine diphosphate + 2-(2-Carboxy-4-methylthiazol-5-yl)ethyl phosphate => Thiamin monophosphate. 4-Amino-5-hydroxymethyl-2-methylpyrimidine diphosphate + 2-(2-Carboxy-4-methylthiazol-5-yl)ethyl phosphate <=> Thiamin monophosphate + Diphosphate + CO2 (R10712, EC 2.5.1.3). Catalysed by thiamine-phosphate pyrophosphorylase: A8L33_06420.
Step 6: Thiamin monophosphate => Thiamin diphosphate. ATP + Thiamin monophosphate <=> ADP + Thiamin diphosphate (R00617, EC 2.7.4.16). Catalysed by thiamine-monophosphate kinase: A8L33_11490.

Further reactions:
Thiamin monophosphate => Thiamine. Thiamin monophosphate + H2O <=> Thiamine + Orthophosphate (R02135, EC 3.1.3.100). Catalysed by ribosome biogenesis GTPase / thiamine phosphate phosphatase: A8L33_07690.
Thiamin diphosphate => Thiamin monophosphate. Thiamin diphosphate + H2O <=> Thiamin monophosphate + Orthophosphate (R00615, EC 3.6.1.-). Catalysed by ribosome biogenesis GTPase / thiamine phosphate phosphatase: A8L33_07690.
Thiamin diphosphate => Thiamin triphosphate. Thiamin diphosphate + ADP <=> Thiamin triphosphate + AMP (R11319, EC 2.7.4.3). Catalysed by adenylate kinase: A8L33_05940.
D-Glyceraldehyde 3-phosphate + Pyruvate => 1-Deoxy-D-xylulose 5-phosphate. Pyruvate + D-Glyceraldehyde 3-phosphate <=> 1-Deoxy-D-xylulose 5-phosphate + CO2 (R05636, EC 2.2.1.7). Catalysed by 1-deoxy-D-xylulose-5-phosphate synthase: A8L33_10390.
[Enzyme]-cysteine + L-Cysteine => [Enzyme]-S-sulfanylcysteine. [Enzyme]-cysteine + L-Cysteine <=> [Enzyme]-S-sulfanylcysteine + L-Alanine (R07460, EC 2.8.1.7). Catalysed by cysteine desulfurase: A8L33_12250, A8L33_11250.

Compounds on the reference map, across all species:
NAD+; Pyridoxal phosphate; Pyruvate; Glycine; Thiamin diphosphate; L-Tyrosine; L-Cysteine; D-Glyceraldehyde 3-phosphate; Thiamine; Thiamin monophosphate; 4-Amino-5-hydroxymethyl-2-methylpyrimidine; Thiamine acetic acid; Thiamin triphosphate; Aminoimidazole ribotide; 5-(2-Hydroxyethyl)-4-methylthiazole; 4-Methyl-5-(2-phosphooxyethyl)thiazole; 4-Amino-2-methyl-5-(phosphooxymethyl)pyrimidine; 4-Amino-5-hydroxymethyl-2-methylpyrimidine diphosphate; Thiamine aldehyde; 1-Deoxy-D-xylulose 5-phosphate; Iminoglycine; Sulfur-carrier protein; [Enzyme]-cysteine; [Enzyme]-S-sulfanylcysteine; Adenylyl-[sulfur-carrier protein]; Thiocarboxy-[sulfur-carrier protein]; N-Formyl-4-amino-5-aminomethyl-2-methylpyrimidine; 2-[(2R,5Z)-2-Carboxy-4-methylthiazol-5(2H)-ylidene]ethyl phosphate; 2-(2-Carboxy-4-methylthiazol-5-yl)ethyl phosphate; 4-Amino-5-aminomethyl-2-methylpyrimidine; ADP-5-ethyl-4-methylthiazole-2-carboxylate

Modules complete in this genome:
Thiamine salvage pathway, HMP/HET => TMP (M00899)

Related pathways:
Glycolysis / Gluconeogenesis; Purine metabolism; Glycine, serine and threonine metabolism; Cysteine and methionine metabolism; Phenylalanine, tyrosine and tryptophan biosynthesis; Vitamin B6 metabolism
